Aminoacyl-tRNA biosynthesis - Desemzia incerta
KEGG pathway dinc00970
Organism: Desemzia incerta (Prokaryotes > Bacteria > Bacilli > Desemzia)
Derived from the reference map by orthology, which does not show that the pathway is active here.
Class: Genetic Information Processing > Translation

## Reactions
* L-Tyrosine => L-Tyrosyl-tRNA(Tyr). ATP + L-Tyrosine + tRNA(Tyr) <=> AMP + Diphosphate + L-Tyrosyl-tRNA(Tyr) (R02918, EC 6.1.1.1). Catalysed by tyrosyl-tRNA synthetase: tyrS (QNK01_04200).
* L-Alanine => L-Alanyl-tRNA. ATP + L-Alanine + tRNA(Ala) <=> AMP + Diphosphate + L-Alanyl-tRNA (R03038, EC 6.1.1.7). Catalysed by alanyl-tRNA synthetase: alaS (QNK01_08305).
* L-Arginine => L-Arginyl-tRNA(Arg). ATP + L-Arginine + tRNA(Arg) <=> AMP + Diphosphate + L-Arginyl-tRNA(Arg) (R03646, EC 6.1.1.19). Catalysed by arginyl-tRNA synthetase: argS (QNK01_10305).
* L-Asparagine => L-Asparaginyl-tRNA(Asn). ATP + L-Asparagine + tRNA(Asn) <=> AMP + Diphosphate + L-Asparaginyl-tRNA(Asn) (R03648, EC 6.1.1.22). Catalysed by asparaginyl-tRNA synthetase: asnS (QNK01_09035).
* L-Asparaginyl-tRNA(Asn) => L-Aspartyl-tRNA(Asn). L-Asparaginyl-tRNA(Asn) + L-Glutamate + Orthophosphate + ADP <=> L-Aspartyl-tRNA(Asn) + L-Glutamine + ATP + H2O (R04212, EC 6.3.5.6). Catalysed by aspartyl-tRNA(Asn)/glutamyl-tRNA(Gln) amidotransferase subunit A: gatA (QNK01_11485); aspartyl-tRNA(Asn)/glutamyl-tRNA(Gln) amidotransferase subunit B: gatB (QNK01_11480); aspartyl-tRNA(Asn)/glutamyl-tRNA(Gln) amidotransferase subunit C: gatC (QNK01_11490).
* L-Cysteine => L-Cysteinyl-tRNA(Cys). ATP + L-Cysteine + tRNA(Cys) <=> AMP + Diphosphate + L-Cysteinyl-tRNA(Cys) (R03650, EC 6.1.1.16). Catalysed by cysteinyl-tRNA synthetase: cysS (QNK01_03335).
* L-Glutamate => L-Glutamyl-tRNA(Gln). ATP + L-Glutamate + tRNA(Gln) <=> AMP + Diphosphate + L-Glutamyl-tRNA(Gln) (R03651, EC 6.1.1.24). Catalysed by nondiscriminating glutamyl-tRNA synthetase: gltX (QNK01_03345).
* Glutaminyl-tRNA => L-Glutamyl-tRNA(Gln). Glutaminyl-tRNA + L-Glutamate + Orthophosphate + ADP <=> L-Glutamyl-tRNA(Gln) + L-Glutamine + ATP + H2O (R03905, EC 6.3.5.7). Catalysed by aspartyl-tRNA(Asn)/glutamyl-tRNA(Gln) amidotransferase subunit A: gatA; aspartyl-tRNA(Asn)/glutamyl-tRNA(Gln) amidotransferase subunit B: gatB; aspartyl-tRNA(Asn)/glutamyl-tRNA(Gln) amidotransferase subunit C: gatC.
* Glycine => Glycyl-tRNA(Gly). ATP + Glycine + tRNA(Gly) <=> AMP + Diphosphate + Glycyl-tRNA(Gly) (R03654, EC 6.1.1.14). Catalysed by glycyl-tRNA synthetase alpha chain: glyQ (QNK01_09635); glycyl-tRNA synthetase beta chain: glyS (QNK01_09630).
* L-Histidine => L-Histidyl-tRNA(His). ATP + L-Histidine + tRNA(His) <=> AMP + Diphosphate + L-Histidyl-tRNA(His) (R03655, EC 6.1.1.21). Catalysed by histidyl-tRNA synthetase: hisS (QNK01_09705).
* L-Isoleucine => L-Isoleucyl-tRNA(Ile). ATP + L-Isoleucine + tRNA(Ile) <=> AMP + Diphosphate + L-Isoleucyl-tRNA(Ile) (R03656, EC 6.1.1.5). Catalysed by isoleucyl-tRNA synthetase: ileS (QNK01_07995).
* L-Leucine => L-Leucyl-tRNA. ATP + L-Leucine + tRNA(Leu) <=> AMP + Diphosphate + L-Leucyl-tRNA (R03657, EC 6.1.1.4). Catalysed by leucyl-tRNA synthetase: leuS (QNK01_06885).
* L-Lysine => L-Lysyl-tRNA. ATP + L-Lysine + tRNA(Lys) <=> AMP + Diphosphate + L-Lysyl-tRNA (R03658, EC 6.1.1.6). Catalysed by lysyl-tRNA synthetase, class II: lysS (QNK01_04930).
* L-Methionine => L-Methionyl-tRNA. ATP + L-Methionine + tRNA(Met) <=> AMP + Diphosphate + L-Methionyl-tRNA (R03659, EC 6.1.1.10). Catalysed by methionyl-tRNA synthetase: metG (QNK01_04270).
* L-Methionyl-tRNA + 10-Formyltetrahydrofolate <=> Tetrahydrofolate + N-Formylmethionyl-tRNA (R03940, EC 2.1.2.9). Catalysed by methionyl-tRNA formyltransferase: fmt (QNK01_08660).
* L-Phenylalanine => L-Phenylalanyl-tRNA(Phe). ATP + L-Phenylalanine + tRNA(Phe) <=> AMP + Diphosphate + L-Phenylalanyl-tRNA(Phe) (R03660, EC 6.1.1.20). Catalysed by phenylalanyl-tRNA synthetase alpha chain: pheS (QNK01_06985); phenylalanyl-tRNA synthetase beta chain: pheT (QNK01_06990).
* L-Proline => L-Prolyl-tRNA(Pro). ATP + L-Proline + tRNA(Pro) <=> AMP + Diphosphate + L-Prolyl-tRNA(Pro) (R03661, EC 6.1.1.15). Catalysed by prolyl-tRNA synthetase: proS (QNK01_10285).
* L-Serine => L-Seryl-tRNA(Ser). ATP + L-Serine + tRNA(Ser) <=> AMP + Diphosphate + L-Seryl-tRNA(Ser) (R03662, EC 6.1.1.11). Catalysed by seryl-tRNA synthetase: serS (QNK01_03465).
* L-Threonine => L-Threonyl-tRNA(Thr). ATP + L-Threonine + tRNA(Thr) <=> AMP + Diphosphate + L-Threonyl-tRNA(Thr) (R03663, EC 6.1.1.3). Catalysed by threonyl-tRNA synthetase: thrS (QNK01_07620).
* L-Tryptophan => L-Tryptophanyl-tRNA(Trp). ATP + L-Tryptophan + tRNA(Trp) <=> AMP + Diphosphate + L-Tryptophanyl-tRNA(Trp) (R03664, EC 6.1.1.2). Catalysed by tryptophanyl-tRNA synthetase: trpS (QNK01_07670).
* L-Valine => L-Valyl-tRNA(Val). ATP + L-Valine + tRNA(Val) <=> AMP + Diphosphate + L-Valyl-tRNA(Val) (R03665, EC 6.1.1.9). Catalysed by valyl-tRNA synthetase: QNK01_08075.
* L-Aspartate => L-Aspartyl-tRNA(Asp). tRNA(Asp) + L-Aspartate + ATP <=> L-Aspartyl-tRNA(Asp) + Diphosphate + AMP (R05577, EC 6.1.1.12). Catalysed by aspartyl-tRNA synthetase: aspS (QNK01_09700).
* L-Glutamate => L-Glutamyl-tRNA(Glu). tRNA(Glu) + L-Glutamate + ATP <=> L-Glutamyl-tRNA(Glu) + Diphosphate + AMP (R05578, EC 6.1.1.24). Catalysed by nondiscriminating glutamyl-tRNA synthetase: gltX.
* L-Serine => L-Seryl-tRNA(Sec). ATP + L-Serine + tRNA(Sec) <=> AMP + Diphosphate + L-Seryl-tRNA(Sec) (R08218, EC 6.1.1.11). Catalysed by seryl-tRNA synthetase: serS.
